Ribosome - Tardiphaga sp. 709
KEGG pathway tard03010
Organism: Tardiphaga sp. 709 (Prokaryotes > Bacteria > Alphaproteobacteria > Tardiphaga)
The steps and any description are KEGG's general ones. This genome's genes are matched to them by orthology.
Only part of this genome's gene assignments is listed here.
Class: Genetic Information Processing > Translation

[Genes]
  rplA (RSO67_05785): large subunit ribosomal protein L1 [K02863]
  rplJ (RSO67_05750): large subunit ribosomal protein L10 [K02864]
  rplK (RSO67_05790): large subunit ribosomal protein L11 [K02867]
  rplN (RSO67_05635): large subunit ribosomal protein L14 [K02874]
  rplO (RSO67_05590): large subunit ribosomal protein L15 [K02876]
  rplP (RSO67_05650): large subunit ribosomal protein L16 [K02878]
  rplQ (RSO67_05560): large subunit ribosomal protein L17 [K02879]
  rplR (RSO67_05605): large subunit ribosomal protein L18 [K02881]
  rplB (RSO67_05670): large subunit ribosomal protein L2 [K02886]
  rplT (RSO67_18045): large subunit ribosomal protein L20 [K02887]
  rplU (RSO67_18950): large subunit ribosomal protein L21 [K02888]
  rplV (RSO67_05660): large subunit ribosomal protein L22 [K02890]
  rplX (RSO67_05630): large subunit ribosomal protein L24 [K02895]
  RSO67_23795: 50S ribosomal protein L25/general stress protein Ctc [K02897]
  rpmA (RSO67_18945): large subunit ribosomal protein L27 [K02899]
  rpmB (RSO67_15375): large subunit ribosomal protein L28 [K02902]
  rpmC (RSO67_05645): large subunit ribosomal protein L29 [K02904]
  rplC (RSO67_05685): large subunit ribosomal protein L3 [K02906]
  rpmD (RSO67_05595): large subunit ribosomal protein L30 [K02907]
  rpmE (RSO67_09465): large subunit ribosomal protein L31 [K02909]
  rpmF (RSO67_21415): large subunit ribosomal protein L32 [K02911]
  rpmG (RSO67_05210): large subunit ribosomal protein L33 [K02913]
  rpmH (RSO67_21135): large subunit ribosomal protein L34 [K02914]
  rpmI (RSO67_18050): large subunit ribosomal protein L35 [K02916]
  ykgO (RSO67_13515): large subunit ribosomal protein L36 [K02919]
  rplE (RSO67_05625): large subunit ribosomal protein L5 [K02931]
  rplL (RSO67_05745): large subunit ribosomal protein L7/L12 [K02935]
  rplI (RSO67_04185): large subunit ribosomal protein L9 [K02939]
  rpsA (RSO67_18295): small subunit ribosomal protein S1 [K02945]
  rpsK (RSO67_05570): small subunit ribosomal protein S11 [K02948]
  rpsL (RSO67_05710): small subunit ribosomal protein S12 [K02950]
  rpsM (RSO67_05575): small subunit ribosomal protein S13 [K02952]
  rpsN (RSO67_05620): small subunit ribosomal protein S14 [K02954]
  rpsO (RSO67_18475): small subunit ribosomal protein S15 [K02956]
  rpsP (RSO67_18530): small subunit ribosomal protein S16 [K02959]
  rpsQ (RSO67_05640): small subunit ribosomal protein S17 [K02961]
  rpsR (RSO67_04175): small subunit ribosomal protein S18 [K02963]
  rpsS (RSO67_05665): small subunit ribosomal protein S19 [K02965]
  rpsU (RSO67_13350): small subunit ribosomal protein S21 [K02970]
  rpsC (RSO67_05655): small subunit ribosomal protein S3 [K02982]
  rpsD (RSO67_07060): small subunit ribosomal protein S4 [K02986]
  rpsF (RSO67_04170): small subunit ribosomal protein S6 [K02990]
  rpsG (RSO67_05705): small subunit ribosomal protein S7 [K02992]
  rpsH (RSO67_05615): small subunit ribosomal protein S8 [K02994]
  rpsI (RSO67_00030): small subunit ribosomal protein S9 [K02996]
